Pathway: Ribosome - Actinosynnema mirum
KEGG pathway ami03010
Organism: Actinosynnema mirum (Prokaryotes > Bacteria > Actinomycetota > Actinosynnema)
The steps and any description are KEGG's general ones. This genome's genes are matched to them by orthology.
Class: Genetic Information Processing > Translation

Genes:
- Amir_6639: large subunit ribosomal protein L1 [K02863]
- Amir_6637: large subunit ribosomal protein L10 [K02864]
- Amir_6640: large subunit ribosomal protein L11 [K02867]
- Amir_6565: ribosomal protein L13 [K02871]
- Amir_6604: large subunit ribosomal protein L14 [K02874]
- Amir_6595: large subunit ribosomal protein L15 [K02876]
- Amir_6607: large subunit ribosomal protein L16 [K02878]
- Amir_6582: large subunit ribosomal protein L17 [K02879]
- Amir_6598: large subunit ribosomal protein L18 [K02881]
- Amir_5471: large subunit ribosomal protein L20 [K02887]
- Amir_1187: large subunit ribosomal protein L21 [K02888]
- Amir_6609: large subunit ribosomal protein L22 [K02890]
- Amir_6612: large subunit ribosomal protein L23 [K02892]
- Amir_6603: large subunit ribosomal protein L24 [K02895]
- Amir_0655: large subunit ribosomal protein L25 [K02897]
- Amir_1188: large subunit ribosomal protein L27 [K02899]
- Amir_6606: large subunit ribosomal protein L29 [K02904]
- Amir_6614: large subunit ribosomal protein L3 [K02906]
- Amir_6596: large subunit ribosomal protein L30 [K02907]
- Amir_7100: large subunit ribosomal protein L34 [K02914]
- Amir_5472: large subunit ribosomal protein L35 [K02916]
- Amir_6587: large subunit ribosomal protein L36 [K02919]
- Amir_6613: large subunit ribosomal protein L4 [K02926]
- Amir_6602: large subunit ribosomal protein L5 [K02931]
- Amir_6636: large subunit ribosomal protein L7/L12 [K02935]
- Amir_7042: large subunit ribosomal protein L9 [K02939]
- Amir_5522: small subunit ribosomal protein S1 [K02945]
- Amir_6585: small subunit ribosomal protein S11 [K02948]
- Amir_6619: small subunit ribosomal protein S12 [K02950]
- Amir_6586: small subunit ribosomal protein S13 [K02952]
- Amir_5824: small subunit ribosomal protein S15 [K02956]
- Amir_5926: small subunit ribosomal protein S16 [K02959]
- Amir_6605: small subunit ribosomal protein S17 [K02961]
- Amir_0604: ribosomal protein S18 [K02963]
- Amir_6610: small subunit ribosomal protein S19 [K02965]
- Amir_5911: small subunit ribosomal protein S2 [K02967]
- Amir_6608: small subunit ribosomal protein S3 [K02982]
- Amir_6584: small subunit ribosomal protein S4 [K02986]
- Amir_6597: small subunit ribosomal protein S5 [K02988]
- Amir_7039: small subunit ribosomal protein S6 [K02990]
- Amir_6618: small subunit ribosomal protein S7 [K02992]
- Amir_6600: small subunit ribosomal protein S8 [K02994]
- Amir_6564: small subunit ribosomal protein S9 [K02996]
